Organism: Ferriphaselus amnicola. Proteins placed by automatic annotation (unreviewed entries).

Sub-pathway: dUMP from dCTP (dUTP route)
Step 1 of 2: dCTP deaminase (EC 3.5.4.13). Genes: dcd (OYT1_ch0853, A0A2Z6GAD1)
  dCTP + H2O + H(+) = dUTP + NH4(+) [RHEA:22680]
Step 2 of 2: dUTP diphosphatase (EC 3.6.1.23). Genes: dut (OYT1_ch0860, A0A2Z6GAD9)
  dUTP + H2O = dUMP + diphosphate + H(+) [RHEA:10248]

Pathway: dUMP biosynthesis (pyrimidine metabolism) in Ferriphaselus amnicola.
